# Lysine biosynthesis - Sulfurospirillum diekertiae SL2-1
KEGG pathway suls00300
Organism: Sulfurospirillum diekertiae SL2-1 (Prokaryotes > Bacteria > Campylobacterota > Sulfurospirillum)
Genes are placed on KEGG's reference pathway by orthology. The organism may not use every step.
Class: Metabolism > Amino acid metabolism

[Lysine biosynthesis, succinyl-DAP pathway, aspartate => lysine (module M00016, complete in this genome)]
(1) L-Aspartate => 4-Phospho-L-aspartate. ATP + L-Aspartate <=> ADP + 4-Phospho-L-aspartate (R00480, EC 2.7.2.4). Catalysed by aspartate kinase: Sdiek1_1822.
(2) 4-Phospho-L-aspartate => L-Aspartate 4-semialdehyde. L-Aspartate 4-semialdehyde + Orthophosphate + NADP+ <=> 4-Phospho-L-aspartate + NADPH + H+ (R02291, EC 1.2.1.11). Catalysed by aspartate-semialdehyde dehydrogenase: Sdiek1_0366.
(3) L-Aspartate 4-semialdehyde => (2S,4S)-4-Hydroxy-2,3,4,5-tetrahydrodipicolinate. L-Aspartate 4-semialdehyde + Pyruvate <=> (2S,4S)-4-Hydroxy-2,3,4,5-tetrahydrodipicolinate + H2O (R10147, EC 4.3.3.7). Catalysed by 4-hydroxy-tetrahydrodipicolinate synthase: Sdiek1_1517.
(4) (2S,4S)-4-Hydroxy-2,3,4,5-tetrahydrodipicolinate => 2,3,4,5-Tetrahydrodipicolinate. 2,3,4,5-Tetrahydrodipicolinate + NAD+ + H2O <=> (2S,4S)-4-Hydroxy-2,3,4,5-tetrahydrodipicolinate + NADH + H+ (R04198, EC 1.17.1.8). Catalysed by 4-hydroxy-tetrahydrodipicolinate reductase: Sdiek1_0207. Alternatively: 2,3,4,5-Tetrahydrodipicolinate + NADP+ + H2O <=> (2S,4S)-4-Hydroxy-2,3,4,5-tetrahydrodipicolinate + NADPH + H+ (R04199, EC 1.17.1.8). Catalysed by 4-hydroxy-tetrahydrodipicolinate reductase: Sdiek1_0207.
(5) 2,3,4,5-Tetrahydrodipicolinate => N-Succinyl-2-L-amino-6-oxoheptanedioate. Succinyl-CoA + 2,3,4,5-Tetrahydrodipicolinate + H2O <=> CoA + N-Succinyl-2-L-amino-6-oxoheptanedioate (R04365, EC 2.3.1.117). Catalysed by 2,3,4,5-tetrahydropyridine-2,6-dicarboxylate N-succinyltransferase: Sdiek1_2209.
(6) N-Succinyl-2-L-amino-6-oxoheptanedioate <=> N-Succinyl-LL-2,6-diaminoheptanedioate. N-Succinyl-LL-2,6-diaminoheptanedioate + 2-Oxoglutarate <=> N-Succinyl-2-L-amino-6-oxoheptanedioate + L-Glutamate (R04475, EC 2.6.1.17). Catalysed by acetylornithine/N-succinyldiaminopimelate aminotransferase: Sdiek1_1215.
(7) N-Succinyl-LL-2,6-diaminoheptanedioate => LL-2,6-Diaminoheptanedioate. N-Succinyl-LL-2,6-diaminoheptanedioate + H2O <=> Succinate + LL-2,6-Diaminoheptanedioate (R02734, EC 3.5.1.18). Catalysed by succinyl-diaminopimelate desuccinylase: Sdiek1_0606.
(8) LL-2,6-Diaminoheptanedioate <=> meso-2,6-Diaminoheptanedioate (R02735, EC 5.1.1.7). Catalysed by diaminopimelate epimerase: Sdiek1_0105.
(9) meso-2,6-Diaminoheptanedioate => L-Lysine. meso-2,6-Diaminoheptanedioate <=> L-Lysine + CO2 (R00451, EC 4.1.1.20). Catalysed by diaminopimelate decarboxylase: Sdiek1_0245.

[Further reactions]
* 2-Oxoadipate <=> L-2-Aminoadipate. L-2-Aminoadipate + 2-Oxoglutarate <=> 2-Oxoadipate + L-Glutamate (R01939, EC 2.6.1.39). Catalysed by 2-aminoadipate transaminase: Sdiek1_2110.
* meso-2,6-Diaminoheptanedioate => UDP-N-acetylmuramoyl-L-alanyl-gamma-D-glutamyl-meso-2,6-diaminopimelate. ATP + UDP-N-acetylmuramoyl-L-alanyl-D-glutamate + meso-2,6-Diaminoheptanedioate <=> ADP + Orthophosphate + UDP-N-acetylmuramoyl-L-alanyl-gamma-D-glutamyl-meso-2,6-diaminopimelate (R02788, EC 6.3.2.13). Catalysed by UDP-N-acetylmuramoyl-L-alanyl-D-glutamate--2,6-diaminopimelate ligase: Sdiek1_2500.
* UDP-N-acetylmuramoyl-L-alanyl-gamma-D-glutamyl-meso-2,6-diaminopimelate => UDP-N-acetylmuramoyl-L-alanyl-D-glutamyl-6-carboxy-L-lysyl-D-alanyl-D-alanine. ATP + UDP-N-acetylmuramoyl-L-alanyl-gamma-D-glutamyl-meso-2,6-diaminopimelate + D-Alanyl-D-alanine <=> ADP + Orthophosphate + UDP-N-acetylmuramoyl-L-alanyl-D-glutamyl-6-carboxy-L-lysyl-D-alanyl-D-alanine (R04617, EC 6.3.2.10). Catalysed by UDP-N-acetylmuramoyl-tripeptide--D-alanyl-D-alanine ligase: Sdiek1_1529.
* L-Homoserine <=> L-Aspartate 4-semialdehyde. L-Homoserine + NAD+ <=> L-Aspartate 4-semialdehyde + NADH + H+ (R01773, EC 1.1.1.3). Catalysed by homoserine dehydrogenase: Sdiek1_0203.
* L-Homoserine <=> L-Aspartate 4-semialdehyde. L-Homoserine + NADP+ <=> L-Aspartate 4-semialdehyde + NADPH + H+ (R01775, EC 1.1.1.3). Catalysed by homoserine dehydrogenase: Sdiek1_0203.

[Modules complete in this genome]
* Lysine biosynthesis, succinyl-DAP pathway, aspartate => lysine (M00016)
